(R)-pantothenate biosynthesis in Ruminiclostridium cellulolyticum H10

Class: Cofactor biosynthesis. Proteins placed by automatic annotation (unreviewed entries).

Sub-pathway: (R)-pantoate from 3-methyl-2-oxobutanoate
Step 1 of 2: 3-methyl-2-oxobutanoate hydroxymethyltransferase (EC 2.1.2.11). Genes: panB (Ccel_1787, B8I2Z4)
  (6R)-5,10-methylene-5,6,7,8-tetrahydrofolate + 3-methyl-2-oxobutanoate + H2O = 2-dehydropantoate + (6S)-5,6,7,8-tetrahydrofolate [RHEA:11824]
